DNA damage response > base excision repair (BER) > DNA ligase (LIG1)
Amborella trichopoda, MapMan bin assignment (PLAZA 5.0)

Identifier: 14.5.5
Parent bin: DNA damage response > base excision repair (BER)

Genes assigned to this bin (1):
- ATR0329G039
